Organism: Chondromyces apiculatus DSM 436. Proteins placed by automatic annotation (unreviewed entries).

Sub-pathway: glycine from L-serine
Step 1 of 1: glycine hydroxymethyltransferase (EC 2.1.2.1). Genes: glyA (CAP_8905, A0A017SV69)
  (6R)-5,10-methylene-5,6,7,8-tetrahydrofolate + glycine + H2O = (6S)-5,6,7,8-tetrahydrofolate + L-serine [RHEA:15481]

Pathway: glycine biosynthesis (amino-acid biosynthesis) in Chondromyces apiculatus DSM 436.
